Organism: Deinococcus grandis. Proteins placed by automatic annotation (unreviewed entries).

Sub-pathway: protein N(6)-(lipoyl)lysine from octanoyl-[acyl-carrier-protein]
Step 1 of 2: lipoyl(octanoyl) transferase (EC 2.3.1.181). Genes: lipB (DEIGR_101006, A0A100HHS1)
  octanoyl-[ACP] + L-lysyl-[protein] = N(6)-octanoyl-L-lysyl-[protein] + holo-[ACP] + H(+) [RHEA:17665]
Step 2 of 2: lipoyl synthase (EC 2.8.1.8). Genes: lipA (DEIGR_101005, A0A100HHV5)
  [[Fe-S] cluster scaffold protein carrying a second [4Fe-4S](2+) cluster] + N(6)-octanoyl-L-lysyl-[protein] + 2 oxidized [2Fe-2S]-[ferredoxin] + 2 S-adenosyl-L-methionine + 4 H(+) = [[Fe-S] cluster scaffold protein] + N(6)-[(R)-dihydrolipoyl]-L-lysyl-[protein] + 4 Fe(3+) + 2 hydrogen sulfide + 2 5'-deoxyadenosine + 2 L-methionine + 2 reduced [2Fe-2S]-[ferredoxin] [RHEA:16585]

Pathway: protein lipoylation via endogenous pathway (protein modification) in Deinococcus grandis.
